5-phospho-alpha-D-ribose 1-diphosphate biosynthesis in Acrocarpospora corrugata

Class: Metabolic intermediate biosynthesis. Proteins placed by automatic annotation (unreviewed entries).

Sub-pathway: 5-phospho-alpha-D-ribose 1-diphosphate from D-ribose 5-phosphate (route I)
Step 1 of 1: ribose-phosphate diphosphokinase (EC 2.7.6.1). Genes: prs (Acor_81410, A0A5M3WDB9)
  D-ribose 5-phosphate + ATP = 5-phospho-alpha-D-ribose 1-diphosphate + AMP + H(+) [RHEA:15609]
